# Multi-process regulation > phosphatidylinositol and inositol phosphate system > degradation > 5-phosphatase activities

Organism: Oryza sativa ssp. japonica
Source: MapMan bin assignment (PLAZA 5.0)

Multi-process regulation > phosphatidylinositol and inositol phosphate system > degradation > 5-phosphatase activities > type-I inositol-polyphosphate 5-phosphatase (13):
LOC107276788, LOC4325335, LOC4325585, LOC4330748, LOC4331699, LOC4332194, LOC4334397, LOC4339154, LOC4340527, LOC4342537, LOC4345612, LOC4346970, LOC4348658

Multi-process regulation > phosphatidylinositol and inositol phosphate system > degradation > 5-phosphatase activities > type-II inositol-polyphosphate 5-phosphatase (3):
LOC4347481, LOC4329359, LOC4346083

Multi-process regulation > phosphatidylinositol and inositol phosphate system > degradation > 5-phosphatase activities > type-IV inositol-polyphosphate 5-phosphatase (1):
LOC4333499

Identifier: 27.5.2.4
Parent bin: Multi-process regulation > phosphatidylinositol and inositol phosphate system > degradation
Child terms with annotated genes: Multi-process regulation > phosphatidylinositol and inositol phosphate system > degradation > 5-phosphatase activities > type-I inositol-polyphosphate 5-phosphatase (13); Multi-process regulation > phosphatidylinositol and inositol phosphate system > degradation > 5-phosphatase activities > type-II inositol-polyphosphate 5-phosphatase (3); Multi-process regulation > phosphatidylinositol and inositol phosphate system > degradation > 5-phosphatase activities > type-IV inositol-polyphosphate 5-phosphatase (1)
